Jatropha curcas (marce2336/JcLipidWorflow): Pentose phosphate pathway
Organism: Jatropha curcas
15 reactions and 21 genes.

reaction | equation | compartment | EC | gene rule | PMID
DRK: D-Ribokinase | D-Ribose + ATP ⇌ Alpha-D-Ribose 5-phosphate + ADP + H+ | cytosol | 2.7.1.15 | LOC105646448 | -
RPI: Ribose-5-phosphate isomerase | D-Ribulose 5-phosphate ⇌ Alpha-D-Ribose 5-phosphate | cytosol | 5.3.1.6 | LOC105636799 or EMB3119 or LOC105637196 | -
TKT1: Transketolase1 | Alpha-D-Ribose 5-phosphate + D-Xylulose 5-phosphate ⇌ Glyceraldehyde 3-phosphate + Sedoheptulose 7-phosphate | cytosol | 2.2.1.1 | -- | -
TALA: Transaldolase | Glyceraldehyde 3-phosphate + Sedoheptulose 7-phosphate ⇌ D-Erythrose 4-phosphate + D-Fructose 6-phosphate | cytosol | 2.2.1.2 | TRA2 | -
TKT2: Transketolase2 | D-Erythrose 4-phosphate + D-Xylulose 5-phosphate ⇌ D-Fructose 6-phosphate + Glyceraldehyde 3-phosphate | cytosol | 2.2.1.1 | -- | -
GDHpl: Glucose6P Dehydrogenase_plastid | D-Glucose 6-phosphate + NADP+ → 6-phospho-D-glucono-1,5-lactone + H+ + NADPH | plastid | 1.1.1.49, 3.1.1.31 | (105641518 or G6PD2 or G6PD4 or LOC105641505) and (105634451 or LOC105639027 or PGL1) | -
PGDHpl: Phosphogluconate Dehydrogenase_plastid | 6-phospho-D-glucono-1,5-lactone + H2O + NADP+ → CO2 + H+ + NADPH + D-Ribulose 5-phosphate | plastid | 1.1.1.44 | LOC105645719 or LOC105646763 or LOC105640712 | -
RiEPI: Ribulose5P Epimerase_plastid | D-Ribulose 5-phosphate ⇌ D-Xylulose 5-phosphate | plastid | 5.1.3.1 | 105640561 | -
TKT2pl: TransketolaseXU5P | D-Erythrose 4-phosphate + D-Xylulose 5-phosphate ⇌ D-Fructose 6-phosphate + Glyceraldehyde 3-phosphate | plastid | 2.2.1.1 | LOC105643137 | -
TAldo: TransaldolaseS7P | Glyceraldehyde 3-phosphate + Sedoheptulose 7-phosphate ⇌ D-Erythrose 4-phosphate + D-Fructose 6-phosphate | plastid | 2.2.1.2 | -- | -
TKT1pl: TransketolaseR5P | Alpha-D-Ribose 5-phosphate + D-Xylulose 5-phosphate ⇌ Glyceraldehyde 3-phosphate + Sedoheptulose 7-phosphate | plastid | 2.2.1.1 | LOC105643137 | -
RIsoP: Ribose5P Isomerase_plastid | D-Ribulose 5-phosphate ⇌ Alpha-D-Ribose 5-phosphate | plastid | 5.3.1.6 | LOC105636891 | -
GPDH: Glucose 6-phosphate dehydrogenase | D-Glucose 6-phosphate + NADP+ → 6-phospho-D-glucono-1,5-lactone + H+ + NADPH | cytosol | 1.1.1.49, 3.1.1.31 | LOC105633211 and (LOC105639027 or PGL1) | -
GND: Phosphogluconate dehydrogenase | 6-phospho-D-glucono-1,5-lactone + NADP+ + H2O → CO2 + NADPH + H+ + D-Ribulose 5-phosphate | cytosol | 1.1.1.44 | LOC105646763 or LOC105640712 | -
RPE: Ribulose 5-phosphate 3-epimerase | D-Ribulose 5-phosphate ⇌ D-Xylulose 5-phosphate | cytosol | 5.1.3.1 | LOC105632774 | -

Genes: LOC105646448, LOC105643137, --, 105640561, LOC105636891, LOC105645719, LOC105646763, LOC105640712, 105641518, G6PD2, G6PD4, LOC105641505, 105634451, LOC105639027, PGL1, LOC105633211, LOC105632774, LOC105636799, EMB3119, LOC105637196, TRA2